Glycosaminoglycan biosynthesis - heparan sulfate / heparin - Syngnathoides biaculeatus (alligator pipefish)
KEGG pathway sbia00534
Organism: Syngnathoides biaculeatus (alligator pipefish) (Eukaryotes > Animals > Fishes > other Teleostei)
Projected from a reference pathway through KEGG orthologs, so not all of it need apply to this organism.
Class: Metabolism > Glycan biosynthesis and metabolism

[Glycosaminoglycan biosynthesis, linkage tetrasaccharide (module M00057, complete in this genome)]
1) [Protein]-L-serine => (Xyl)1 (Ser)1. UDP-D-xylose + [Protein]-L-serine <=> UDP + G00154 (R05925, EC 2.4.2.26). Catalysed by protein xylosyltransferase: xylt1 (133506480), 133514410, xylt2 (133514869).
2) (Xyl)1 (Ser)1 => (Gal)1 (Xyl)1 (Ser)1. UDP-D-galactose + G00154 <=> UDP + G00155 (R05926, EC 2.4.1.133). Catalysed by xylosylprotein 4-beta-galactosyltransferase: b4galt7 (133509216).
3) (Gal)1 (Xyl)1 (Ser)1 => (Gal)2 (Xyl)1 (Ser)1. UDP-D-galactose + G00155 <=> UDP + G00156 (R05927, EC 2.4.1.134). Catalysed by galactosylxylosylprotein 3-beta-galactosyltransferase: b3galt6 (133507190).
4) (Gal)2 (Xyl)1 (Ser)1 => (Gal)2 (GlcA)1 (Xyl)1 (Ser)1. UDP-D-glucuronate + G00156 <=> UDP + G00157 (R05928, EC 2.4.1.135). Catalysed by galactosylgalactosylxylosylprotein 3-beta-glucuronosyltransferase 3: b3gat3 (133494421).

[Glycosaminoglycan biosynthesis, heparan sulfate backbone (module M00059, complete in this genome)]
1) (Gal)2 (GlcA)1 (Xyl)1 (Ser)1 => (Gal)2 (GlcA)1 (GlcNAc)1 (Xyl)1 (Ser)1. UDP-N-acetyl-D-glucosamine + G00157 <=> UDP + G00162 (R05930, EC 2.4.1.223). Catalysed by alpha-1,4-N-acetylglucosaminyltransferase EXTL3: extl3 (133496212).
2) (Gal)2 (GlcA)1 (GlcNAc)1 (Xyl)1 (Ser)1 => (Gal)2 (GlcA)2 (GlcNAc)1 (Xyl)1 (Ser)1. UDP-D-glucuronate + G00162 <=> UDP + G00163 (R05935, EC 2.4.1.225). Catalysed by glucuronyl/N-acetylglucosaminyl transferase EXT1: ext1b (133498911); glucuronyl/N-acetylglucosaminyl transferase EXT2: ext2 (133498500).
3) (Gal)2 (GlcA)2 (GlcNAc)1 (Xyl)1 (Ser)1 => (Gal)2 (GlcA)2 (GlcNAc)2 (Xyl)1 (Ser)1. UDP-N-acetyl-D-glucosamine + G00163 <=> UDP + G00164 (R05936, EC 2.4.1.224). Catalysed by alpha-1,4-N-acetylglucosaminyltransferase EXTL3: extl3.

[Further reactions]
G00164 + UDP-D-glucuronate <=> G00165 + UDP (R10138, EC 2.4.1.225). Catalysed by glucuronyl/N-acetylglucosaminyl transferase EXT1: ext1b; glucuronyl/N-acetylglucosaminyl transferase EXT2: ext2.
G00165 + UDP-N-acetyl-D-glucosamine <=> G13062 + UDP (R10139, EC 2.4.1.224). Catalysed by glucuronyl/N-acetylglucosaminyl transferase EXT1: ext1b; glucuronyl/N-acetylglucosaminyl transferase EXT2: ext2.

[Other genes on the map]
hs3st1l2 (133499503): [heparan sulfate]-glucosamine 3-sulfotransferase 1 [K01024; EC 2.8.2.23]
hs3st1 (133508968): [heparan sulfate]-glucosamine 3-sulfotransferase 1 [K01024; EC 2.8.2.23]
133509539: [heparan sulfate]-glucosamine 3-sulfotransferase 1 [K01024; EC 2.8.2.23]
133498478: heparosan-N-sulfate-glucuronate 5-epimerase [K01793; EC 5.1.3.17]
hs2st1b (133503575): heparan sulfate 2-O-sulfotransferase HS2ST1 [K02513; EC 2.8.2.-]
hs2st1a (133510644): heparan sulfate 2-O-sulfotransferase HS2ST1 [K02513; EC 2.8.2.-]
hs6st1a (133513137): heparan sulfate 6-O-sulfotransferase HS6ST1 [K02514; EC 2.8.2.-]
133508444: heparan sulfate N-deacetylase/N-sulfotransferase NDST1 [K02576; EC 3.5.1.-, 2.8.2.8]
ndst3 (133506561): heparan sulfate N-deacetylase/N-sulfotransferase NDST4 [K02579; EC 3.5.1.-, 2.8.2.8]
133496003: [heparan sulfate]-glucosamine 3-sulfotransferase 2 [K07808; EC 2.8.2.29]
hs3st2 (133515103): [heparan sulfate]-glucosamine 3-sulfotransferase 2 [K07808; EC 2.8.2.29]
133495138: [heparan sulfate]-glucosamine 3-sulfotransferase 3 [K07809; EC 2.8.2.30]
hs3st3b1b (133495139): [heparan sulfate]-glucosamine 3-sulfotransferase 3 [K07809; EC 2.8.2.30]
hs3st3l (133495842): [heparan sulfate]-glucosamine 3-sulfotransferase 3 [K07809; EC 2.8.2.30]
hs3st3b1a (133514755): [heparan sulfate]-glucosamine 3-sulfotransferase 3 [K07809; EC 2.8.2.30]
hs6st2 (133509144): heparan sulfate 6-O-sulfotransferase HS6ST2 [K08102; EC 2.8.2.-]
133491032: heparan sulfate 6-O-sulfotransferase HS6ST3 [K08103; EC 2.8.2.-]
hs6st3b (133512367): heparan sulfate 6-O-sulfotransferase HS6ST3 [K08103; EC 2.8.2.-]

[Modules complete in this genome]
Glycosaminoglycan biosynthesis, linkage tetrasaccharide (M00057)
Glycosaminoglycan biosynthesis, heparan sulfate backbone (M00059)
